Biosynthesis of vancomycin group antibiotics in Methanosaeta harundinacea (strain 6Ac)
Subsystem of Path2Models BMID000000142829, a genome-scale metabolic model of Methanosaeta harundinacea (strain 6Ac). It holds 1 reaction and 1 gene.
The model assigns no subsystems; reactions are grouped by the KEGG pathway of their KEGG reaction, so a group may be only a fragment of its pathway. Arrows are two-way because the pipeline did not curate directions.

1. dTDPglucose 4,6-hydro-lyase (MNXR5009_i), EC 4.2.1.46
   H2O + dTDP-4-dehydro-6-deoxy-alpha-D-glucose <-> dTDP-alpha-D-glucose  (intracellular)
   Genes: rfbB [Mhar_1099]